Organism: Nitrosomonas oligotropha. Proteins placed by automatic annotation (unreviewed entries).

Member: preQ1 synthase (EC 1.7.1.13). Genes: queF (SAMN05216333_10254, A0A1H8K9X9)
  7-aminomethyl-7-carbaguanine + 2 NADP(+) = 7-cyano-7-carbaguanine + 2 NADPH + 3 H(+) [RHEA:13409]
Member: tRNA-guanosine(34) preQ1 transglycosylase (EC 2.4.2.29). Genes: tgt (SAMN05216333_1376, A0A1H8UKF8)
  7-aminomethyl-7-carbaguanine + guanosine(34) in tRNA = 7-aminomethyl-7-carbaguanosine(34) in tRNA + guanine [RHEA:24104]
Member: S-adenosylmethionine:tRNA ribosyltransferase-isomerase (EC 2.4.99.17). Genes: queA (SAMN05216333_1377, A0A1H8UKR9)
  7-aminomethyl-7-carbaguanosine(34) in tRNA + S-adenosyl-L-methionine = epoxyqueuosine(34) in tRNA + adenine + L-methionine + 2 H(+) [RHEA:32155]
Member: epoxyqueuosine reductase (EC 1.17.99.6). Genes: queG (SAMN05216333_11374, A0A1H8R743)
  epoxyqueuosine(34) in tRNA + AH2 = queuosine(34) in tRNA + A + H2O [RHEA:32159]

Pathway: tRNA-queuosine biosynthesis (trna modification) in Nitrosomonas oligotropha.
